One subsystem of Xam_BiGG_full_media (davidoctaviobotero/Xpm_metabolic_model), a genome-scale metabolic model of Xanthomonas phaseoli pv. manihotis str. CIO151: 18 reactions and 22 genes.
The model file names no subsystems; reactions are grouped by the subsystem or pathway that their identifiers have in BiGG, VMH, KEGG or MetaCyc, so a group may be only a fragment of its pathway.

1. Phosphoribosylaminoimidazolecarboxamide formyltransferase, EC 2.1.2.3
   5-Amino-1-(5-Phospho-D-ribosyl)imidazole-4-carboxamide + 10-Formyltetrahydrofolate <=> 5-Formamido-1-(5-phospho-D-ribosyl)imidazole-4-carboxamide + 5,6,7,8-Tetrahydrofolate  (cytosol)
   Genes: 1185660.4.peg.495 and 1185660.4.peg.495

2. Aspartate carbamoyltransferase, EC 2.1.3.2
   L-Aspartate + Carbamoyl phosphate => N-Carbamoyl-L-aspartate + Phosphate + H+  (cytosol)
   Genes: 1185660.4.peg.3128

3. Dihydroorotase, EC 3.5.2.3
   N-Carbamoyl-L-aspartate + H+ <=> H2O + (S)-Dihydroorotate  (cytosol)
   Genes: 1185660.4.peg.2015 or 1185660.4.peg.1499

4. Dihydoorotic acid dehydrogenase (quinone8)
   (S)-Dihydroorotate + Ubiquinone-8 => Ubiquinol-8 + Orotate C5H3N2O4  (cytosol)
   Genes: 1185660.4.peg.1849

5. Orotate phosphoribosyltransferase, EC 2.4.2.10
   5-Phospho-alpha-D-ribose 1-diphosphate + Orotate C5H3N2O4 => Diphosphate + Orotidine 5'-phosphate  (cytosol)
   Genes: 1185660.4.peg.3780 or 1185660.4.peg.1060

6. Orotidine-5'-phosphate decarboxylase, EC 4.1.1.23
   H+ + Orotidine 5'-phosphate => UMP C9H11N2O9P + CO2  (cytosol)
   Genes: 1185660.4.peg.4114

7. Dihydroorotic acid (menaquinone-8)
   (S)-Dihydroorotate + Menaquinone 8 => Orotate C5H3N2O4 + Menaquinol 8  (cytosol)
   Genes: 1185660.4.peg.1849

8. CTP synthase (glutamine), EC 6.3.4.2
   H2O + ATP C10H12N5O13P3 + UTP C9H11N2O15P3 + L-Glutamine => L-Glutamate + 2 H+ + ADP C10H12N5O10P2 + CTP C9H12N3O14P3 + Phosphate  (cytosol)
   Genes: 1185660.4.peg.1757 or 1185660.4.peg.2007 Closed in the default model.

9. GAR transformylase-T, EC 2.1.2, 2.1.2.-
   ATP C10H12N5O13P3 + Formate + N1-(5-Phospho-D-ribosyl)glycinamide => ADP C10H12N5O10P2 + N2-Formyl-N1-(5-phospho-D-ribosyl)glycinamide + H+ + Phosphate  (cytosol)
   Genes: 1185660.4.peg.2992

10. Phosphoribosylformylglycinamidine synthase, EC 6.3.5.3
   H2O + ATP C10H12N5O13P3 + N2-Formyl-N1-(5-phospho-D-ribosyl)glycinamide + L-Glutamine => L-Glutamate + 2 H+ + ADP C10H12N5O10P2 + 2-(Formamido)-N1-(5-phospho-D-ribosyl)acetamidine + Phosphate  (cytosol)
   Genes: unknown gene and (1185660.4.peg.4309 or 1185660.4.peg.4324 or 1185660.4.peg.3465) and (1185660.4.peg.4309 or 1185660.4.peg.3465 or 1185660.4.peg.4324)

11. Phosphoribosylaminoimidazole synthase, EC 6.3.3.1
   Phosphate + ADP C10H12N5O10P2 + 5-amino-1-(5-phospho-D-ribosyl)imidazole <=> 2-(Formamido)-N1-(5-phospho-D-ribosyl)acetamidine + ATP C10H12N5O13P3  (cytosol)
   Genes: 1185660.4.peg.3171 or 1185660.4.peg.3171

12. Glutamine phosphoribosyldiphosphate amidotransferase, EC 2.4.2.14
   H2O + 5-Phospho-alpha-D-ribose 1-diphosphate + L-Glutamine => 5-Phospho-beta-D-ribosylamine + Diphosphate + L-Glutamate  (cytosol)
   Genes: 1185660.4.peg.1060

13. GMP synthase, EC 6.3.5.2
   Xanthosine 5'-phosphate + H2O + ATP C10H12N5O13P3 + L-Glutamine => GMP C10H12N5O8P + L-Glutamate + 2 H+ + AMP C10H12N5O7P + Diphosphate  (cytosol)
   Genes: 1185660.4.peg.2392 or 1185660.4.peg.4053

14. Guanylate kinase  GMPdATP, EC 2.7.4.8
   DATP C10H12N5O12P3 + GMP C10H12N5O8P <=> GDP C10H12N5O11P2 + DADP C10H12N5O9P2  (cytosol)
   Genes: 1185660.4.peg.3224

15. IMP dehydrogenase, EC 1.1.1.205
   Xanthosine 5'-phosphate + H+ + NADH <=> H2O + NAD+ + IMP C10H11N4O8P  (cytosol)
   Genes: 1185660.4.peg.2768 or 1185660.4.peg.2393

16. Adenylosuccinate synthase, EC 6.3.4.4
   L-Aspartate + GTP C10H12N5O14P3 + IMP C10H11N4O8P => GDP C10H12N5O11P2 + 2 H+ + Phosphate + N6-(1,2-Dicarboxyethyl)-AMP  (cytosol)
   Genes: 1185660.4.peg.1178

17. Adenylsuccinate lyase, EC 4.3.2.2
   N6-(1,2-Dicarboxyethyl)-AMP => Fumarate + AMP C10H12N5O7P  (cytosol)
   Genes: 1185660.4.peg.1394 or 1185660.4.peg.1394

18. Adenylosuccinate lyase, EC 4.3.2.2
   5-Amino-1-(5-Phospho-D-ribosyl)imidazole-4-carboxamide + Fumarate <=> (S)-2-[5-Amino-1-(5-phospho-D-ribosyl)imidazole-4-carboxamido]succinate  (cytosol)
   Genes: 1185660.4.peg.1394 or 1185660.4.peg.1394

Genes: 1185660.4.peg.1394, 1185660.4.peg.1178, 1185660.4.peg.495, 1185660.4.peg.3128, 1185660.4.peg.1757, 1185660.4.peg.2007, 1185660.4.peg.1849, 1185660.4.peg.2015, 1185660.4.peg.1499, 1185660.4.peg.2992, 1185660.4.peg.3224, 1185660.4.peg.1060, 1185660.4.peg.2392, 1185660.4.peg.4053, 1185660.4.peg.2768, 1185660.4.peg.2393, 1185660.4.peg.4114, 1185660.4.peg.3780, 1185660.4.peg.3171, 1185660.4.peg.4309, 1185660.4.peg.4324, 1185660.4.peg.3465

Subsystem: Purine and Pyrimidine Biosynthesis